Peptidoglycan recycling in Vibrio eleionomae

Class: Cell wall biogenesis. Proteins placed by automatic annotation (unreviewed entries).

Member: N-acetylglucosamine kinase (EC 2.7.1.59). Genes: nagK (F9817_08415, A0A7X4RU73)
  N-acetyl-D-glucosamine + ATP = N-acetyl-D-glucosamine 6-phosphate + ADP + H(+) [RHEA:17417]
Member: anhydro-N-acetylmuramic acid kinase (EC 2.7.1.170). Genes: anmK (F9817_15650, A0A7X4RV65)
  1,6-anhydro-N-acetyl-beta-muramate + ATP + H2O = N-acetyl-D-muramate 6-phosphate + ADP + H(+) [RHEA:24952]
Member: N-acetylmuramic acid 6-phosphate etherase (EC 4.2.1.126). Genes: murQ (F9817_15655, A0A7X4RVT6)
  N-acetyl-D-muramate 6-phosphate + H2O = N-acetyl-D-glucosamine 6-phosphate + (R)-lactate [RHEA:26410]
Member: UDP-N-acetylmuramate L-alanyl-gamma-D-glutamyl-meso-2,6-diaminoheptanedioate ligase (EC 6.3.2.45). Genes: mpl (F9817_04055, A0A7X4LIP7)
  UDP-N-acetyl-alpha-D-muramate + L-alanyl-gamma-D-glutamyl-meso-2,6-diaminopimelate + ATP = UDP-N-acetyl-alpha-D-muramoyl-L-alanyl-gamma-D-glutamyl-meso-2,6-diaminopimelate + ADP + phosphate + H(+) [RHEA:29563]
Other members. Genes: nagZ (F9817_15645, A0A7X4LMQ4)
